# Bradyrhizobium diazoefficiens A2C-18

Carbohydrate-active enzymes of this genome, by CAZy family (locus or protein name [GenBank protein]).
Taxonomy ID: 1355477
Lineage: cellular organisms; Bacteria; Pseudomonadati; Pseudomonadota; Alphaproteobacteria; Hyphomicrobiales; Nitrobacteraceae; Bradyrhizobium
Glycoside Hydrolases (GH) in 49 proteins; GlycosylTransferases (GT) in 65 proteins; Carbohydrate Esterases (CE) in 7 proteins; Carbohydrate-Binding Modules (CBM) in 7 proteins

GH1
  BRDID11010_43880 [BEW43822.1]
  BRDID11010_27540 [BEW42188.1]
  BRDID11010_80910 [BEW47525.1]
GH3
  BRDID11010_42850 (NagZ) [BEW43719.1]
  BRDID11010_13060 [BEW40740.1]
GH5
  BRDID11010_59480 [BEW45382.1]
GH10
  BRDID11010_71870 [BEW46621.1]
GH12
  BRDID11010_78000 [BEW47234.1]
  BRDID11010_75140 [BEW46948.1]
GH13
  BRDID11010_22210 (TreY) [BEW41655.1]
  BRDID11010_22260 [BEW41660.1]
  BRDID11010_22250 (TreS) [BEW41659.1]
  BRDID11010_89630 [BEW48397.1]
  BRDID11010_85780 [BEW48012.1]
  BRDID11010_85790 [BEW48013.1]
GH15
  BRDID11010_22280 [BEW41662.1]
GH16
  BRDID11010_80920 [BEW47526.1]
GH17
  BRDID11010_44480 [BEW43882.1]
GH17+GT2
  BRDID11010_44460 (fragment) [BEW43880.1]
GH23
  BRDID11010_39060 [BEW43340.1]
  BRDID11010_73060 [BEW46740.1]
  BRDID11010_06340 (fragment) [BEW40068.1]
  BRDID11010_23400 [BEW41774.1]
  BRDID11010_38410 [BEW43275.1]
  BRDID11010_34380 [BEW42872.1]
  BRDID11010_66230 [BEW46057.1]
  BRDID11010_52660 [BEW44700.1]
  BRDID11010_42680 [BEW43702.1]
GH28
  BRDID11010_74920 [BEW46926.1]
GH39
  BRDID11010_69840 [BEW46418.1]
GH50
  BRDID11010_43910 (fragment) [BEW43825.1]
GH77
  BRDID11010_22270 (MalQ) [BEW41661.1]
GH79
  BRDID11010_21870 [BEW41621.1]
GH102
  BRDID11010_00140 [BEW39448.1]
GH103
  BRDID11010_16060 [BEW41040.1]
  BRDID11010_69110 [BEW46345.1]
  BRDID11010_79490 [BEW47383.1]
  BRDID11010_43160 [BEW43750.1]
  BRDID11010_54490 [BEW44883.1]
  BRDID11010_23080 [BEW41742.1]
  BRDID11010_47490 [BEW44183.1]
GH130
  BRDID11010_38370 [BEW43271.1]
GH176
  BRDID11010_65720 [BEW46006.1]
GHnc
  BRDID11010_69890 [BEW46423.1]
  BRDID11010_21310 [BEW41565.1]
  BRDID11010_12260 [BEW40660.1]
GT1
  BRDID11010_66400 [BEW46074.1]
GT2
  BRDID11010_22870 [BEW41721.1]
  BRDID11010_13500 [BEW40784.1]
  BRDID11010_62130 [BEW45647.1]
  BRDID11010_69090 [BEW46343.1]
  BRDID11010_33130 [BEW42747.1]
  BRDID11010_29590 [BEW42393.1]
  BRDID11010_14000 [BEW40834.1]
  BRDID11010_13490 [BEW40783.1]
  BRDID11010_46760 [BEW44110.1]
  BRDID11010_35270 [BEW42961.1]
  BRDID11010_88880 [BEW48322.1]
  BRDID11010_29380 [BEW42372.1]
GT4
  BRDID11010_59540 [BEW45388.1]
  BRDID11010_26270 [BEW42061.1]
  BRDID11010_56660 (fragment) [BEW45100.1]
  BRDID11010_48200 [BEW44254.1]
  BRDID11010_69880 [BEW46422.1]
  BRDID11010_69810 [BEW46415.1]
  BRDID11010_30400 [BEW42474.1]
  BRDID11010_30110 [BEW42445.1]
  BRDID11010_69820 [BEW46416.1]
  BRDID11010_12740 [BEW40708.1]
  BRDID11010_69850 [BEW46419.1]
  BRDID11010_37530 [BEW43187.1]
  BRDID11010_30170 [BEW42451.1]
  BRDID11010_69860 [BEW46420.1]
  BRDID11010_56670 [BEW45101.1]
  BRDID11010_65740 [BEW46008.1]
  BRDID11010_26160 (fragment) [BEW42050.1]
  BRDID11010_38350 [BEW43269.1]
  BRDID11010_29350 [BEW42369.1]
  BRDID11010_48180 [BEW44252.1]
  BRDID11010_08290 [BEW40263.1]
  BRDID11010_23590 [BEW41793.1]
  BRDID11010_39960 [BEW43430.1]
GT5
  BRDID11010_65480 (Glga_2) (fragment) [BEW45982.1]
  BRDID11010_25470 (Glga_1) [BEW41981.1]
GT9
  BRDID11010_30120 (WaaF) [BEW42446.1]
GT19
  BRDID11010_41300 (LpxB) [BEW43564.1]
GT20
  BRDID11010_03480 [BEW39782.1]
GT23
  BRDID11010_74610 (fragment) [BEW46895.1]
GT26
  BRDID11010_13460 [BEW40780.1]
GT28
  BRDID11010_23930 (MurG) [BEW41827.1]
GT30
  BRDID11010_14120 [BEW40846.1]
GT32
  BRDID11010_01650 [BEW39599.1]
GT35
  BRDID11010_08550 [BEW40289.1]
GT39
  BRDID11010_69490 [BEW46383.1]
GT41
  BRDID11010_46660 [BEW44100.1]
  BRDID11010_33290 [BEW42763.1]
  BRDID11010_46670 [BEW44101.1]
  BRDID11010_46650 [BEW44099.1]
GT51
  BRDID11010_85690 [BEW48003.1]
  BRDID11010_46790 (PbpC) [BEW44113.1]
  BRDID11010_85330 (MtgA) [BEW47967.1]
  BRDID11010_48270 [BEW44261.1]
  BRDID11010_62230 [BEW45657.1]
GT119
  BRDID11010_23920 [BEW41826.1]
GT121
  BRDID11010_56600 [BEW45094.1]
  BRDID11010_48210 [BEW44255.1]
  BRDID11010_30150 [BEW42449.1]
GTnc
  BRDID11010_68330 [BEW46267.1]
  BRDID11010_29390 [BEW42373.1]
  BRDID11010_62640 [BEW45698.1]
CE4
  BRDID11010_00930 [BEW39527.1]
  BRDID11010_37170 [BEW43151.1]
  BRDID11010_50010 [BEW44435.1]
  BRDID11010_37160 [BEW43150.1]
  BRDID11010_27690 (PuuE) [BEW42203.1]
CE8
  BRDID11010_74910 [BEW46925.1]
CE11
  BRDID11010_24010 (LpxC) (fragment) [BEW41835.1]
CBM48+GH13
  BRDID11010_22230 (GlgX) [BEW41657.1]
  BRDID11010_22240 (GlgB) [BEW41658.1]
  BRDID11010_22220 (TreZ) (fragment) [BEW41656.1]
CBM50
  BRDID11010_51800 [BEW44614.1]
  BRDID11010_03080 [BEW39742.1]
CBM50+CBM50
  BRDID11010_42960 [BEW43730.1]
CBMnc
  BRDID11010_13650 [BEW40799.1]